Pathway: Epithelial cell signaling in Helicobacter pylori infection - Campylobacter gracilis
KEGG pathway cgra05120
Organism: Campylobacter gracilis (Prokaryotes > Bacteria > Campylobacterota > Campylobacter)
The steps and any description are KEGG's general ones. This genome's genes are matched to them by orthology.
Class: Human Diseases > Infectious disease: bacterial

Two major virulence factors of H. pylori are the vacuolating cytotoxin (VacA) and the cag type-IV secretion system (T4SS) and its translocated effector protein, cytotoxin-associated antigen A (CagA). VacA binds to lipid rafts and glycosylphosphatidylinositol-anchored proteins (GPI-APs) of the target cell membrane. After insertion into the plasma membrane, VacA channels are endocytosed and eventually reach late endosomal compartments, increasing their permeability to anions with enhancement of the electrogenic vacuolar ATPase (v-ATPase) proton pump. In the presence of weak bases, osmotically active acidotropic ions will accumulate in the endosomes. This leads to water influx and vesicle swelling, an essential step in vacuole formation. In addition, it is reported that the VacA cleavage product binds to the tyrosine phosphatase receptor zeta (Ptprz) on epithelial cells and the induced signaling leads to the phosphorylation of the G protein-coupled receptor kinase-interactor 1 (Git1) and induces ulcerogenesis in mice. The other virulence factor cag T4SS mediates the translocation of the effector protein CagA, which is subsequently phosphorylated by a Src kinase. Phosphorylated CagA interacts with the protein tyrosine phosphatase SHP-2, thus stimulating its phosphatase activity. Activated SHP-2 is able to induce MAPK signalling through Ras/Raf-dependent and -independent mechanisms. Deregulation of this pathway by CagA may lead to abnormal proliferation and movement of gastric epithelial cells.

[Genes]
- CGRAC_1726: U32 family peptidase [K08303; EC 3.4.-.-]
